One subsystem of EMBL GEMs Pseudaminobacter manganicus JH 7, a genome-scale metabolic model of Pseudaminobacter manganicus JH 7: 14 reactions and 2 genes.
The model file names no subsystems; reactions are grouped by the subsystem or pathway that their identifiers have in BiGG, VMH, KEGG or MetaCyc, so a group may be only a fragment of its pathway.

1. DPHAPC100
   CoA + C10:0-Medium-chain length Polyhydroxyalkanoate. → (R)-Hydroxydecanoyl-CoA + Medium-chain length Polyhydroxyalkanoate growing.  (cytosol)
   Genes: WP_080920988.1

2. PHAPC100
   (R)-Hydroxydecanoyl-CoA + Medium-chain length Polyhydroxyalkanoate growing. → CoA + C10:0-Medium-chain length Polyhydroxyalkanoate.  (cytosol)
   Genes: WP_080919346.1

3. PHAPC120
   (R)-3-Hydroxydodecanoyl-CoA + Medium-chain length Polyhydroxyalkanoate growing. → CoA + C12:0-Medium-chain length Polyhydroxyalkanoate.  (cytosol)
   Genes: WP_080919346.1

4. DPHAPC120
   CoA + C12:0-Medium-chain length Polyhydroxyalkanoate. → (R)-3-Hydroxydodecanoyl-CoA + Medium-chain length Polyhydroxyalkanoate growing.  (cytosol)
   Genes: WP_080920988.1

5. PHAPC121
   (R)-Hydroxydodecanoyl-5-en-CoA + Medium-chain length Polyhydroxyalkanoate growing. → CoA + C12:1-Medium-chain length Polyhydroxyalkanoate.  (cytosol)
   Genes: WP_080919346.1

6. DPHAPC121
   CoA + C12:1-Medium-chain length Polyhydroxyalkanoate. → (R)-Hydroxydodecanoyl-5-en-CoA + Medium-chain length Polyhydroxyalkanoate growing.  (cytosol)
   Genes: WP_080920988.1

7. PHAPC140
   (R)-3-hydroxytetradecanoyl-coa + Medium-chain length Polyhydroxyalkanoate growing. → CoA + C14:0-Medium-chain length Polyhydroxyalkanoate.  (cytosol)
   Genes: WP_080919346.1

8. DPHAPC140
   CoA + C14:0-Medium-chain length Polyhydroxyalkanoate. → (R)-3-hydroxytetradecanoyl-coa + Medium-chain length Polyhydroxyalkanoate growing.  (cytosol)
   Genes: WP_080920988.1

9. PHAPC141
   (R)-3-hydroxy-cis-myristol-7-eoyl-CoA + Medium-chain length Polyhydroxyalkanoate growing. → CoA + C14:1-Medium-chain length Polyhydroxyalkanoate.  (cytosol)
   Genes: WP_080919346.1

10. DPHAPC141
   CoA + C14:1-Medium-chain length Polyhydroxyalkanoate. → (R)-3-hydroxy-cis-myristol-7-eoyl-CoA + Medium-chain length Polyhydroxyalkanoate growing.  (cytosol)
   Genes: WP_080920988.1

11. PHAPC60
   (R)-Hydroxyhexanoyl-CoA + Medium-chain length Polyhydroxyalkanoate growing. → CoA + C6:0-Medium-chain length Polyhydroxyalkanoate  (cytosol)
   Genes: WP_080919346.1

12. DPHAPC60
   CoA + C6:0-Medium-chain length Polyhydroxyalkanoate → (R)-Hydroxyhexanoyl-CoA + Medium-chain length Polyhydroxyalkanoate growing.  (cytosol)
   Genes: WP_080920988.1

13. PHAPC80
   (R)-Hydroxyoctanoyl-CoA + Medium-chain length Polyhydroxyalkanoate growing. → CoA + C8:0-Medium-chain length Polyhydroxyalkanoate.  (cytosol)
   Genes: WP_080919346.1

14. DPHAPC80
   CoA + C8:0-Medium-chain length Polyhydroxyalkanoate. → (R)-Hydroxyoctanoyl-CoA + Medium-chain length Polyhydroxyalkanoate growing.  (cytosol)
   Genes: WP_080920988.1

Subsystem: PHAs Metabolism